EMBL GEMs Parafilimonas terrae DSM 28286: TCA cycle
Organism: Parafilimonas terrae DSM 28286
3 reactions and 2 genes.
The model file names no subsystems; reactions are grouped by the subsystem or pathway that their identifiers have in BiGG, VMH, KEGG or MetaCyc, so a group may be only a fragment of its pathway.

- 2-Oxoglutarate + CoA + H+ + Oxidized ferredoxin -> CO2 + Succinyl-CoA + Reduced ferredoxin in the cytosol. 2-oxoglutarate synthase (rev) (EC 1.2.7.3), no gene assigned.
- NAD+ + Dihydrolipoamide -> H+ + NADH + Lipoamide in the cytosol. Pyruvate dehydrogenase (dihydrolipoamide dehydrogenase) reversible (EC 1.8.1.4), encoded by WP_090655638.1 or WP_090663151.1.
- 2-Oxoglutarate + H+ + Lipoamide <-> CO2 + S Succinyldihydrolipoamide in the cytosol. Oxoglutarate dehydrogenase (lipoamide) (EC 1.2.4.2), no gene assigned.

Genes: WP_090655638.1, WP_090663151.1